triacylglycerol degradation in Scytosiphon promiscuus
Subsystem of 16bestgem Scytosiphon promiscuus MALE, a genome-scale metabolic model of Scytosiphon promiscuus. It holds 3 reactions and 37 genes.

- a triacyl-sn-glycerol + H2O → a 1,2-diacyl-sn-glycerol + a fatty acid + H+ in the cytosol. triglyceride lipase, encoded by (S_promiscuus_M_contig29_8464_1 and S_promiscuus_M_contig3_8856_1) or (S_promiscuus_M_contig3_8760_1) or (S_promiscuus_M_contig10_1093_1) or (S_promiscuus_M_contig18_4294_1 and S_promiscuus_M_contig16_3610_1) or (S_promiscuus_M_contig19_4394_1) or (S_promiscuus_M_contig16_3544_1) or (S_promiscuus_M_contig13_2323_1) or (S_promiscuus_M_contig22_6319_1) or (S_promiscuus_M_contig18_4294_1) or (S_promiscuus_M_contig4_12018_1) or (S_promiscuus_M_contig16_3610_1) or (S_promiscuus_M_contig42_13231_1) or (S_promiscuus_M_contig3_8826_1) or (S_promiscuus_M_contig11_1805_1 and S_promiscuus_M_contig11_1779_1) or (S_promiscuus_M_contig2_5175_1) or (S_promiscuus_M_contig13_2216_1) or (S_promiscuus_M_contig9_18995_1) or (S_promiscuus_M_contig11_1803_1 and S_promiscuus_M_contig3_9186_1 and S_promiscuus_M_contig11_1808_1).
- a 1,2-diacyl-sn-glycerol + H2O → a 2-acylglycerol + a fatty acid + H+ in the cytosol. lipoprotein lipase, encoded by (S_promiscuus_M_contig16_3610_1) or (S_promiscuus_M_contig18_4294_1) or (S_promiscuus_M_contig18_4294_1 and S_promiscuus_M_contig16_3610_1).
- a 2-acylglycerol + H2O → glycerol + a fatty acid + H+ in the cytosol. acylglycerol lipase, encoded by (S_promiscuus_M_contig20_5939_1) or (S_promiscuus_M_contig25_7451_1) or (S_promiscuus_M_contig21_5984_1) or (S_promiscuus_M_contig38_11772_1) or (S_promiscuus_M_contig16_3610_1) or (S_promiscuus_M_contig3_8889_1) or (S_promiscuus_M_contig18_4294_1) or (S_promiscuus_M_contig18_4294_1 and S_promiscuus_M_contig16_3610_1) or (S_promiscuus_M_contig36_11241_1) or (S_promiscuus_M_contig34_10792_1) or (S_promiscuus_M_contig48_14032_1) or (S_promiscuus_M_contig32_10252_1) or (S_promiscuus_M_contig49_14213_1) or (S_promiscuus_M_contig17_4051_1) or (S_promiscuus_M_contig71_17613_1) or (S_promiscuus_M_contig1_632_1) or (S_promiscuus_M_contig28_8145_1) or (S_promiscuus_M_contig21_5986_1) or (S_promiscuus_M_contig5_14750_1).

Genes: S_promiscuus_M_contig16_3610_1, S_promiscuus_M_contig18_4294_1, S_promiscuus_M_contig20_5939_1, S_promiscuus_M_contig25_7451_1, S_promiscuus_M_contig21_5984_1, S_promiscuus_M_contig38_11772_1, S_promiscuus_M_contig3_8889_1, S_promiscuus_M_contig36_11241_1, S_promiscuus_M_contig34_10792_1, S_promiscuus_M_contig48_14032_1, S_promiscuus_M_contig32_10252_1, S_promiscuus_M_contig49_14213_1, S_promiscuus_M_contig17_4051_1, S_promiscuus_M_contig71_17613_1, S_promiscuus_M_contig1_632_1, S_promiscuus_M_contig28_8145_1, S_promiscuus_M_contig21_5986_1, S_promiscuus_M_contig5_14750_1, S_promiscuus_M_contig29_8464_1, S_promiscuus_M_contig3_8856_1, S_promiscuus_M_contig3_8760_1, S_promiscuus_M_contig10_1093_1, S_promiscuus_M_contig19_4394_1, S_promiscuus_M_contig16_3544_1, S_promiscuus_M_contig13_2323_1, S_promiscuus_M_contig22_6319_1, S_promiscuus_M_contig4_12018_1, S_promiscuus_M_contig42_13231_1, S_promiscuus_M_contig3_8826_1, S_promiscuus_M_contig11_1805_1, S_promiscuus_M_contig11_1779_1, S_promiscuus_M_contig2_5175_1, S_promiscuus_M_contig13_2216_1, S_promiscuus_M_contig9_18995_1, S_promiscuus_M_contig11_1803_1, S_promiscuus_M_contig3_9186_1, S_promiscuus_M_contig11_1808_1